Organism: Enterococcus sulfureus ATCC 49903. Proteins placed by automatic annotation (unreviewed entries).

Sub-pathway: UDP-alpha-D-glucuronate from UDP-alpha-D-glucose
Step 1 of 1: UDP-glucose 6-dehydrogenase (EC 1.1.1.22). Genes: I573_00230 (S0KXF8)
  UDP-alpha-D-glucose + 2 NAD(+) + H2O = UDP-alpha-D-glucuronate + 2 NADH + 3 H(+) [RHEA:23596]

Pathway: UDP-alpha-D-glucuronate biosynthesis (nucleotide-sugar biosynthesis) in Enterococcus sulfureus ATCC 49903.
